Secondary bile acid biosynthesis - Actinomadura citrea
KEGG pathway acir00121
Organism: Actinomadura citrea (Prokaryotes > Bacteria > Actinomycetota > Actinomadura)
Derived from the reference map by orthology, which does not show that the pathway is active here.
Class: Metabolism > Lipid metabolism

Genes:
* OG979_32740: SDR family oxidoreductase [K00076; EC 1.1.1.159]
